# Protein modification > cysteine disulfide formation > chloroplast > protein disulfide isomerase (SCO2/CYO1)

Organism: Zea mays
Source: MapMan bin assignment (MapMan store resource 537)

Genes assigned to this bin (1):
- LOC103647487 (uncharacterized LOC103647487)

Identifier: 18.12.2.3
Parent bin: Protein modification > cysteine disulfide formation > chloroplast
